# Sulfur relay system - Anoxybacter fermentans
KEGG pathway aft04122
Organism: Anoxybacter fermentans (Prokaryotes > Bacteria > Clostridia > Anoxybacter)
Genes are placed on KEGG's reference pathway by orthology. The organism may not use every step.
Only part of this genome's gene assignments is listed here.
Class: Genetic Information Processing > Folding, sorting and degradation

## Genes
  BBF96_00420: molybdenum cofactor biosynthesis protein C [K03637; EC 4.6.1.17]
  BBF96_07765: cyclic pyranopterin phosphate synthase MoaA [K03639; EC 4.1.99.22]
  BBF96_00435: molybdenum cofactor biosynthesis protein [K03831; EC 2.7.7.75]
